# Pantothenate and CoA biosynthesis - Mycolicibacterium psychrotolerans
KEGG pathway mpsc00770
Organism: Mycolicibacterium psychrotolerans (Prokaryotes > Bacteria > Actinomycetota > Mycolicibacterium)
Genes are placed on KEGG's reference pathway by orthology. The organism may not use every step.
Class: Metabolism > Metabolism of cofactors and vitamins

## Coenzyme A biosynthesis, pantothenate => CoA (module M00120, complete in this genome)
1. Pantothenate => D-4'-Phosphopantothenate. ATP + Pantothenate <=> ADP + D-4'-Phosphopantothenate (R03018, EC 2.7.1.33). Catalysed by type I pantothenate kinase: coaA (MPSYJ_21960); type III pantothenate kinase: coaX (MPSYJ_15360).
2. D-4'-Phosphopantothenate => (R)-4'-Phosphopantothenoyl-L-cysteine. CTP + D-4'-Phosphopantothenate + L-Cysteine <=> CMP + Diphosphate + (R)-4'-Phosphopantothenoyl-L-cysteine (R04231, EC 6.3.2.5). Catalysed by phosphopantothenoylcysteine decarboxylase / phosphopantothenate---cysteine ligase: coaBC (MPSYJ_40090).
3. (R)-4'-Phosphopantothenoyl-L-cysteine => Pantetheine 4'-phosphate. (R)-4'-Phosphopantothenoyl-L-cysteine <=> Pantetheine 4'-phosphate + CO2 (R03269, EC 4.1.1.36). Catalysed by phosphopantothenoylcysteine decarboxylase / phosphopantothenate---cysteine ligase: coaBC.
4. Pantetheine 4'-phosphate <=> Dephospho-CoA. ATP + Pantetheine 4'-phosphate <=> Diphosphate + Dephospho-CoA (R03035, EC 2.7.7.3). Catalysed by pantetheine-phosphate adenylyltransferase: coaD (MPSYJ_45030).
5. Dephospho-CoA => CoA. ATP + Dephospho-CoA <=> ADP + CoA (R00130, EC 2.7.1.24). Catalysed by dephospho-CoA kinase: coaE (MPSYJ_38270).

## Pantothenate biosynthesis, valine/L-aspartate => pantothenate (module M00119, partly present)
1. L-Valine <=> 3-Methyl-2-oxobutanoic acid. L-Valine + 2-Oxoglutarate <=> 3-Methyl-2-oxobutanoic acid + L-Glutamate (R01214, EC 2.6.1.42). Catalysed by branched-chain amino acid aminotransferase: MPSYJ_23490, ilvE (MPSYJ_30850).
2. 3-Methyl-2-oxobutanoic acid => 2-Dehydropantoate. 5,10-Methylenetetrahydrofolate + 3-Methyl-2-oxobutanoic acid + H2O <=> Tetrahydrofolate + 2-Dehydropantoate (R01226, EC 2.1.2.11). Catalysed by 3-methyl-2-oxobutanoate hydroxymethyltransferase: panB (MPSYJ_30610).
3. 2-Dehydropantoate <=> (R)-Pantoate. Reaction R02472. No gene is listed for this step.
4. New starting compound: L-Aspartate => beta-Alanine. L-Aspartate <=> beta-Alanine + CO2 (R00489, EC 4.1.1.11). Catalysed by aspartate 1-decarboxylase: panD (MPSYJ_15350).
5. (R)-Pantoate + beta-Alanine => Pantothenate. ATP + (R)-Pantoate + beta-Alanine <=> AMP + Diphosphate + Pantothenate (R02473, EC 6.3.2.1). Catalysed by pantoate--beta-alanine ligase: panC (MPSYJ_15340).

## Further reactions
  3-Aminopropanal => beta-Alanine. 3-Aminopropanal + NAD+ + H2O <=> beta-Alanine + NADH + H+ (R00904, EC 1.2.1.3). Catalysed by aldehyde dehydrogenase (NAD+): MPSYJ_06460, MPSYJ_07710, MPSYJ_17040, MPSYJ_19090, MPSYJ_26520, MPSYJ_33960.
  Pantetheine 4'-phosphate <=> Dephospho-CoA. Dephospho-CoA + H2O <=> Pantetheine 4'-phosphate + AMP (R03036, EC 3.6.1.9). Catalysed by nucleoside triphosphate diphosphatase: mazG (MPSYJ_20700).
  CoA + Apo-[acyl-carrier protein] => Acyl-carrier protein + Adenosine 3',5'-bisphosphate. CoA + Apo-[acyl-carrier protein] <=> Adenosine 3',5'-bisphosphate + Acyl-carrier protein (R01625, EC 2.7.8.7). Catalysed by holo-[acyl-carrier protein] synthase: acpS (MPSYJ_26900).
  Pyruvate => (S)-2-Acetolactate. (S)-2-Acetolactate + CO2 <=> 2 Pyruvate (R00226, EC 2.2.1.6). Catalysed by acetolactate synthase I/II/III large subunit: MPSYJ_07020, ilvX (MPSYJ_16540), MPSYJ_19080, ilvB (MPSYJ_45410), MPSYJ_53410; acetolactate synthase I/III small subunit: ilvH (MPSYJ_45400).
  (S)-2-Acetolactate => (R)-2,3-Dihydroxy-3-methylbutanoate. (R)-2,3-Dihydroxy-3-methylbutanoate + NADP+ <=> (S)-2-Acetolactate + NADPH + H+ (R04439, EC 1.1.1.86). Catalysed by ketol-acid reductoisomerase: ilvC (MPSYJ_45390).
  (R)-2,3-Dihydroxy-3-methylbutanoate => 3-Methyl-2-oxobutanoic acid. (R)-2,3-Dihydroxy-3-methylbutanoate <=> 3-Methyl-2-oxobutanoic acid + H2O (R04441, EC 4.2.1.9). Catalysed by dihydroxy-acid dehydratase: ilvD (MPSYJ_06970).
  3-Ureidopropionate => beta-Alanine. 3-Ureidopropionate + H2O <=> beta-Alanine + CO2 + Ammonia (R00905, EC 3.5.1.6). Catalysed by beta-ureidopropionase / N-carbamoyl-L-amino-acid hydrolase: MPSYJ_54290.
  Pantetheine => Pantetheine 4'-phosphate. ATP + Pantetheine <=> ADP + Pantetheine 4'-phosphate (R02971, EC 2.7.1.33). Catalysed by type I pantothenate kinase: coaA; type III pantothenate kinase: coaX.
  N-((R)-Pantothenoyl)-L-cysteine => (R)-4'-Phosphopantothenoyl-L-cysteine. ATP + N-((R)-Pantothenoyl)-L-cysteine <=> ADP + (R)-4'-Phosphopantothenoyl-L-cysteine (R04391, EC 2.7.1.33). Catalysed by type I pantothenate kinase: coaA; type III pantothenate kinase: coaX.

## Modules complete in this genome
  Valine/isoleucine biosynthesis, pyruvate => valine / 2-oxobutanoate => isoleucine (M00019)
  Coenzyme A biosynthesis, pantothenate => CoA (M00120)
